Target: Cald1
Organism: Rattus norvegicus (translated from human by orthology)
Identifier: A0A8I6GCL3

Regulation collected from pathway and interaction resources:
- Cdk1 (Cyclin-dependent kinase 1) acts on Cald1 [HPRD, HPRD-phos, NetworKIN, PhosphoPoint, PhosphoSite, iPTMnet, phosphoELM; PMID 12613668, 17287340, 17924679, 18669648, 19413330, 19415658, 19651622, 19664995, 20068231, 1601129, 17570479]
- Mapk3 (Mitogen-activated protein kinase 3) inhibits Cald1 [HPRD, PhosphoNetworks, PhosphoSite, SIGNOR, iPTMnet, phosphoELM; PMID 10514499, 1601129, 11983427]
- Pak3 (Serine/threonine-protein kinase PAK 3) inhibits Cald1 [SIGNOR, iPTMnet, phosphoELM; PMID 10636898, 20858431]
- Prkca inhibits Cald1 [REACH, SIGNOR, iPTMnet; PMID 16627824, 8182108]
- Camk2a inhibits Cald1 [SIGNOR, iPTMnet; PMID 2170388]
- Cdk2 acts on Cald1 [HPRD, NetworKIN, PhosphoSite, iPTMnet, phosphoELM; PMID 17570479]
- Mapk1 inhibits (majority of sources) or activates Cald1 [KEGG, SIGNOR, iPTMnet; PMID 10514499]
- Mylk inhibits Cald1 [SIGNOR, iPTMnet; PMID 20536391]
- Pak2 (Serine/threonine-protein kinase PAK 2) acts on Cald1 [HPRD, PhosphoSite, iPTMnet, phosphoELM; PMID 16800003]
- Signalling regulators without a cited paper, each acts on Cald1: A6K295 [iPTMnet]
- Signalling regulators without a cited paper, each activates Cald1: Ephb2 [KEGG]
- Nr3c1 induces transcription of Cald1 [ENCODE-proximal, ExTRI, GEREDB, NTNU.Curated, ReMap, TRRUST, DoRothEA confidence A; PMID 18772142, 19564873]
- A6JIQ4 induces transcription of Cald1 [ARACNe-GTEx, ExTRI, JASPAR, NTNU.Curated, ReMap, DoRothEA confidence B; PMID 9446812]
- A6KB14 represses transcription of Cald1 [GEREDB, NTNU.Curated; PMID 17030628]
- Sox4 induces transcription of Cald1 [ExTRI, NTNU.Curated; PMID 24046453]
- Binding partners, no direction known: A0A8I6B409 [HPRD, SPIKE; PMID 11736632, 9003189, 16189514]; A6J6G1 [HPRD, SPIKE; PMID 10559276, 16189514]; Calm1 [HPRD, SPIKE; PMID 11736632, 9003189, 16189514]; Calm2 [HPRD, SPIKE; PMID 11736632, 9003189, 16189514]; Calm2-ps2 [HPRD, SPIKE; PMID 11736632, 9003189, 16189514]; Grb2 [HPRD, SPIKE; PMID 10559276, 16189514]